Organism: Digitaria exilis
Source: MapMan bin assignment (PLAZA 5.0)

Dodecenoyl-CoA isomerase (4):
Dexi5A01G0002530, Dexi5A01G0002510, Dexi5B01G0002590, Dexi5B01G0002570

Dienoyl-CoA isomerase (2):
Dexi5A01G0037300, Dexi5B01G0037240

Dienoyl-CoA reductase (3):
Dexi7A01G0018660, Dexi7A01G0018670, Dexi7B01G0019440

Acyl-CoA thioesterase (10):
Dexi1B01G0021330, Dexi1A01G0022410, Dexi1B01G0021340, Dexi7A01G0014780, Dexi7B01G0015620, Dexi7A01G0014790, Dexi7A01G0014800, Dexi1A01G0022420, Dexi7B01G0015630, Dexi7B01G0015640

MapMan bin: Lipid metabolism > lipid degradation > fatty acid degradation > auxiliary degradation activities
Identifier: 5.7.3.5
Parent bin: Lipid metabolism > lipid degradation > fatty acid degradation
Child terms with annotated genes: Lipid metabolism > lipid degradation > fatty acid degradation > auxiliary degradation activities > dodecenoyl-CoA isomerase (4); Lipid metabolism > lipid degradation > fatty acid degradation > auxiliary degradation activities > dienoyl-CoA isomerase (2); Lipid metabolism > lipid degradation > fatty acid degradation > auxiliary degradation activities > dienoyl-CoA reductase (3); Lipid metabolism > lipid degradation > fatty acid degradation > auxiliary degradation activities > acyl-CoA thioesterase (10)
